Organism: Loktanella salsilacus. Proteins placed by automatic annotation (unreviewed entries).

Sub-pathway: 3-deoxy-D-manno-octulosonate from D-ribulose 5-phosphate
Step 2 of 3: 3-deoxy-8-phosphooctulonate synthase (EC 2.5.1.55). Genes: kdsA (SAMN04488004_11838, A0A1I4HLP9)
  D-arabinose 5-phosphate + phosphoenolpyruvate + H2O = 3-deoxy-alpha-D-manno-2-octulosonate-8-phosphate + phosphate [RHEA:14053]

Pathway: 3-deoxy-D-manno-octulosonate biosynthesis (carbohydrate biosynthesis) in Loktanella salsilacus.
